Glycerophospholipid metabolism in Plectonema cf. radiosum LEGE 06105

Class: Membrane lipid metabolism. Proteins placed by automatic annotation (unreviewed entries).

Member: glycerol-3-phosphate dehydrogenase [NAD(P)(+)] (EC 1.1.1.94); glycerol-3-phosphate dehydrogenase (NAD(+)) (EC 1.1.1.8). Genes: gpsA (IQ247_08400, A0A8J7JTV3)
  sn-glycerol 3-phosphate + NAD(+) = dihydroxyacetone phosphate + NADH + H(+) [RHEA:11092]
  sn-glycerol 3-phosphate + NADP(+) = dihydroxyacetone phosphate + NADPH + H(+) [RHEA:11096]
